Regulation of RUNX1 Expression and Activity

Organism: Caenorhabditis elegans
Source: Reactome R-CEL-8934593

Inferred computationally, by protein orthology, from the curated human pathway; names of forms and residue numbers follow that pathway's proteins.

References, PMID: 20206228, 24655352, 16287839, 16166372, 22778133, 19114653, 8929538, 11203699, 22412390, 25562167, 19858498, 25452107, 26749280, 17589498, 26716895, 22759635, 24388988, 8700862, 21343615, 20139099, 26580584, 25645944, 15331439, 24771859, 19235904

Part of: Transcriptional regulation by RUNX1

Steps, following the curated links (steps without a link are placed after those that make their inputs):

Reaction 1: CCND3,(CCND1,CCND2) binds RUNX1
Equation: RUNX1 (rnt-1) + cyd-1 => RUNX1:CCND3,(CCND1,CCND2)
Takes place in: nucleoplasm
Where:
  RUNX1:CCND3,(CCND1,CCND2) = complex of RUNX1 (rnt-1), cyd-1
References, PMID: 16287839

Reaction 2: CBFB binds RUNX1
Equation: bro-1 + RUNX1 (rnt-1) => RUNX1:CBFB
Takes place in: nucleoplasm
Inhibitors (-): RUNX1:CCND3,(CCND1,CCND2)
Where:
  RUNX1:CBFB = complex of bro-1, RUNX1 (rnt-1)
References, PMID: 12172539, 8386878, 10856244, 8929538, 25635758
Next: step 3
Leads on, in another pathway, to: RUNX1:CBFB binds EP300 (in RUNX1 interacts with co-factors whose precise effect on RUNX1 targets is not known); RUNX1 binds the SWI/SNF complex (in RUNX1 interacts with co-factors whose precise effect on RUNX1 targets is not known); RUNX1 binds ELF2 (in RUNX1 regulates transcription of genes involved in BCR signaling); RUNX1 binds PRMT1 (in RUNX1 regulates genes involved in megakaryocyte differentiation and platelet function); RUNX1:CBFB binds CBP (in RUNX1 regulates transcription of genes involved in differentiation of myeloid cells); HIPK2 phosphorylates RUNX1 (in RUNX1 interacts with co-factors whose precise effect on RUNX1 targets is not known); RUNX1 binds ELF1 (in RUNX1 regulates transcription of genes involved in interleukin signaling); RUNX1 binds YAP1 (in RUNX1 regulates transcription of genes involved in differentiation of HSCs)

Reaction 3: CDK6 binds RUNX1
Equation: CDK6 (cdk-4) + RUNX1,RUNX1:CBFB => RUNX1,RUNX1:CBFB:CDK6
Takes place in: nucleoplasm
Where:
  RUNX1,RUNX1:CBFB = any of RUNX1 (rnt-1), RUNX1:CBFB
  RUNX1,RUNX1:CBFB:CDK6 = complex of CDK6 (cdk-4), RUNX1,RUNX1:CBFB
References, PMID: 17431401

Reaction 4: PML binds RUNX1
Equation: Homologues of PML + RUNX1 (rnt-1) => RUNX1:PML
Takes place in: nucleoplasm
Where:
  Homologues of PML = any of tam-1, nhl-3, PML (nhl-2)
  RUNX1:PML = complex of Homologues of PML, RUNX1 (rnt-1)
References, PMID: 15331439

Genes (7): bro-1, cdk-4, cyd-1, nhl-2, nhl-3, rnt-1, tam-1